EMBL GEMs Paenibacillus durus DSM 1735: Nucleotides and nucleic acids
Organism: Paenibacillus durus DSM 1735
13 reactions and 9 genes.
The model file names no subsystems; reactions are grouped by the subsystem or pathway that their identifiers have in BiGG, VMH, KEGG or MetaCyc, so a group may be only a fragment of its pathway.

1. 3  nucleotidase  3  AMP, EC 3.1.3.6
   H2O + 3'-AMP → Adenosine + Phosphate  (cytosol)
   Genes: WP_042205881.1

2. 3  nucleotidase  3  UMP, EC 3.1.3.6
   H2O + 3'-UMP → Phosphate + Uridine  (cytosol)
   Genes: WP_042205881.1

3. 3  nucleotidase  3  cMP, EC 3.1.3.6
   H2O + 3'-cmp → Cytidine + Phosphate  (cytosol)
   Genes: WP_042205881.1

4. 3  nucleotidase  guanosine 3  phosphate, EC 3.1.3.6
   H2O + 3'-GMP → Guanosine + Phosphate  (cytosol)
   Genes: WP_042205881.1

5. Deoxycytidine kinase, EC 2.7.1.145, 2.7.1.213, 2.7.1.74
   ATP + Deoxycytidine → ADP + DCMP + H+  (cytosol)
   Genes: WP_042206171.1

6. NAD kinase  GTP, EC 2.7.1.23
   GTP + NAD+ → GDP + H+ + NADP+  (cytosol)
   Genes: WP_042208133.1

7. NAD kinase  dATP, EC 2.7.1.23
   DATP + NAD+ → DADP + H+ + NADP+  (cytosol)
   Genes: WP_042208133.1

8. NAD kinase  dGTP, EC 2.7.1.23
   DGTP + NAD+ → DGDP + H+ + NADP+  (cytosol)
   Genes: WP_042208133.1

9. NAD kinase  dCTP, EC 2.7.1.23
   DCTP + NAD+ → DCDP + H+ + NADP+  (cytosol)
   Genes: WP_042208133.1

10. NAD kinase  dTTP, EC 2.7.1.23
   DTTP + NAD+ → DTDP + H+ + NADP+  (cytosol)
   Genes: WP_042208133.1

11. Phosphoribosylformylglycinamidine synthase, EC 6.3.5.3
   ATP + N2-Formyl-N1-(5-phospho-D-ribosyl)glycinamide + L-Glutamine + H2O → ADP + 2-(Formamido)-N1-(5-phospho-D-ribosyl)acetamidine + L-Glutamate + 2 H+ + Phosphate  (cytosol)
   Genes: WP_042205111.1 and WP_042205112.1 and WP_042205113.1

12. Phosphoribosylaminoimidazole synthetase, EC 6.3.3.1
   ATP + 2-(Formamido)-N1-(5-phospho-D-ribosyl)acetamidine → ADP + 5-amino-1-(5-phospho-D-ribosyl)imidazole + H+ + Phosphate  (cytosol)
   Genes: WP_042209022.1

13. Uricase, EC 1.7.3.3
   2 H2O + O2 + Urate → Allantoin + CO2 + Hydrogen peroxide  (cytosol)
   Genes: WP_042205748.1 or WP_042205749.1